L-phenylalanine biosynthesis in Paraliobacillus ryukyuensis

Class: Amino-acid biosynthesis. Proteins placed by automatic annotation (unreviewed entries).

Sub-pathway: phenylpyruvate from prephenate
Step 1 of 1: prephenate dehydratase (EC 4.2.1.51). Genes: pheA (DES48_1166, A0A366DPP8)
  prephenate + H(+) = 3-phenylpyruvate + CO2 + H2O [RHEA:21648]
